Pathway: Aminoacyl-tRNA biosynthesis - Leisingera caerulea
KEGG pathway lcae00970
Organism: Leisingera caerulea (Prokaryotes > Bacteria > Alphaproteobacteria > Leisingera)
Derived from the reference map by orthology, which does not show that the pathway is active here.
Class: Genetic Information Processing > Translation

[Reactions]
  L-Asparaginyl-tRNA(Asn) => L-Aspartyl-tRNA(Asn). L-Asparaginyl-tRNA(Asn) + L-Glutamate + Orthophosphate + ADP <=> L-Aspartyl-tRNA(Asn) + L-Glutamine + ATP + H2O (R04212, EC 6.3.5.6). Catalysed by aspartyl-tRNA(Asn)/glutamyl-tRNA(Gln) amidotransferase subunit A: gatA (K3721_05725), K3721_16945; aspartyl-tRNA(Asn)/glutamyl-tRNA(Gln) amidotransferase subunit B: gatB (K3721_11395); aspartyl-tRNA(Asn)/glutamyl-tRNA(Gln) amidotransferase subunit C: gatC (K3721_05720).
  Glutaminyl-tRNA => L-Glutamyl-tRNA(Gln). Glutaminyl-tRNA + L-Glutamate + Orthophosphate + ADP <=> L-Glutamyl-tRNA(Gln) + L-Glutamine + ATP + H2O (R03905, EC 6.3.5.7). Catalysed by aspartyl-tRNA(Asn)/glutamyl-tRNA(Gln) amidotransferase subunit A: gatA, K3721_16945; aspartyl-tRNA(Asn)/glutamyl-tRNA(Gln) amidotransferase subunit B: gatB; aspartyl-tRNA(Asn)/glutamyl-tRNA(Gln) amidotransferase subunit C: gatC.
  L-Glutamate => L-Glutamyl-tRNA(Glu). tRNA(Glu) + L-Glutamate + ATP <=> L-Glutamyl-tRNA(Glu) + Diphosphate + AMP (R05578, EC 6.1.1.17). Catalysed by glutamyl-tRNA synthetase: gltX (K3721_08170), gltX (K3721_14970).

[Other genes on the map]
  K3721_02440: tRNA-Ala [K14218]
  K3721_00340: tRNA-Ala [K14218]
  K3721_00520: tRNA-Ala [K14218]
  K3721_03910: tRNA-Ala [K14218]
  K3721_14710: tRNA-Ala [K14218]
  K3721_01425: tRNA-Arg [K14219]
  K3721_18160: tRNA-Arg [K14219]
  K3721_08710: tRNA-Arg [K14219]
  K3721_14780: tRNA-Arg [K14219]
  K3721_15880: tRNA-Arg [K14219]
  K3721_09910: tRNA-Asn [K14220]
  K3721_09915: tRNA-Asn [K14220]
  K3721_10570: tRNA-Asp [K14221]
  K3721_10575: tRNA-Asp [K14221]
  K3721_10580: tRNA-Asp [K14221]
  K3721_05580: tRNA-Cys [K14222]
  K3721_13555: tRNA-Gln [K14223]
  K3721_12280: tRNA-Glu [K14224]
  K3721_12285: tRNA-Glu [K14224]
  K3721_11625: tRNA-Gly [K14225]
  K3721_11645: tRNA-Gly [K14225]
  K3721_05590: tRNA-Gly [K14225]
  K3721_08860: tRNA-Gly [K14225]
  K3721_11650: tRNA-Gly [K14225]
  K3721_12045: tRNA-His [K14226]
  K3721_00345: tRNA-Ile [K14227]
  K3721_00525: tRNA-Ile [K14227]
  K3721_03915: tRNA-Ile [K14227]
  K3721_14705: tRNA-Ile [K14227]
  K3721_17235: tRNA-Leu [K14228]
  K3721_17825: tRNA-Leu [K14228]
  K3721_18180: tRNA-Leu [K14228]
  K3721_06510: tRNA-Leu [K14228]
  K3721_07550: tRNA-Leu [K14228]
  K3721_08470: tRNA-Leu [K14228]
  K3721_12645: tRNA-Leu [K14228]
  K3721_18120: tRNA-Lys [K14229]
  K3721_15225: tRNA-Met [K14230]
  K3721_00360: tRNA-Met [K14230]
  K3721_14690: tRNA-Met [K14230]
  K3721_09740: tRNA-Ile [K14230]
  K3721_16040: tRNA-Phe [K14231]
  K3721_01495: tRNA-Pro [K14232]
  K3721_10220: tRNA-Pro [K14232]
  K3721_08260: tRNA-Pro [K14232]
  K3721_09495: tRNA-Ser [K14233]
  K3721_12580: tRNA-Ser [K14233]
  K3721_08355: tRNA-Ser [K14233]
  K3721_13960: tRNA-Ser [K14233]
  K3721_17230: tRNA-Thr [K14234]
  K3721_11850: tRNA-Thr [K14234]
  K3721_16120: tRNA-Thr [K14234]
  K3721_15965: tRNA-Trp [K14235]
  K3721_11735: tRNA-Tyr [K14236]
  K3721_00280: tRNA-Val [K14237]
  K3721_10595: tRNA-Val [K14237]
  K3721_10585: tRNA-Val [K14237]
